Target: A0A8I6ADL4
Organism: Rattus norvegicus (translated from human by orthology)
Evidence: text mining, prediction, high-throughput screens or automatic expansion of pathway diagrams; not curated as such by hand
Identifier: A0A8I6ADL4

Text-mined or predicted regulation:
A6JL60 induces transcription of A0A8I6ADL4 [GEREDB; PMID 19324871]
Transcription factors without a cited paper, each regulates transcription of A0A8I6ADL4: A0A8I5ZMQ8, Ets1, Fos, Foxa1, Hnf4a, Tfap2c [PAZAR, DoRothEA confidence D]